MapMan bin: Protein biosynthesis > ribosome biogenesis > small ribosomal subunit (SSU) > SSU proteome > component RPS15a
Species: Solanum tuberosum
Database: MapMan bin assignment (PLAZA 5.0)
Identifier: 17.1.3.1.17
Parent bin: Protein biosynthesis > ribosome biogenesis > small ribosomal subunit (SSU) > SSU proteome

Genes assigned to this bin (6):
LOC102596507, PGSC0003DMG400006493, PGSC0003DMG400013035, LOC102591814, PGSC0003DMG400023020, PGSC0003DMG400025324
